D-alanine biosynthesis in Microbacterium oryzae

Class: Amino-acid biosynthesis. Proteins placed by automatic annotation (unreviewed entries).

Sub-pathway: D-alanine from L-alanine
Step 1 of 1: alanine racemase (EC 5.1.1.1). Genes: alr (D7D94_07180, A0A6I6E4V7)
  L-alanine = D-alanine [RHEA:20249]
